Phosphatidylcholine biosynthesis in Lophiotrema nucula

Class: Phospholipid metabolism. Proteins placed by automatic annotation (unreviewed entries).

Member: phosphatidylethanolamine N-methyltransferase (EC 2.1.1.17). Genes: BDV96DRAFT_564099 (A0A6A5ZR57)
  a 1,2-diacyl-sn-glycero-3-phosphoethanolamine + S-adenosyl-L-methionine = a 1,2-diacyl-sn-glycero-3-phospho-N-methylethanolamine + S-adenosyl-L-homocysteine + H(+) [RHEA:11164]
Member: phosphatidyl-N-methylethanolamine N-methyltransferase (EC 2.1.1.71). Genes: BDV96DRAFT_565038 (A0A6A5ZMB2)
  a 1,2-diacyl-sn-glycero-3-phospho-N,N-dimethylethanolamine + S-adenosyl-L-methionine = a 1,2-diacyl-sn-glycero-3-phosphocholine + S-adenosyl-L-homocysteine + H(+) [RHEA:32739]
  a 1,2-diacyl-sn-glycero-3-phospho-N-methylethanolamine + S-adenosyl-L-methionine = a 1,2-diacyl-sn-glycero-3-phospho-N,N-dimethylethanolamine + S-adenosyl-L-homocysteine + H(+) [RHEA:32735]
